CMP-3-deoxy-D-manno-octulosonate biosynthesis in Terriglobus albidus

Class: Nucleotide-sugar biosynthesis. Proteins placed by automatic annotation (unreviewed entries).

Sub-pathway: CMP-3-deoxy-D-manno-octulosonate from 3-deoxy-D-manno-octulosonate and CTP
Step 1 of 1: 3-deoxy-manno-octulosonate cytidylyltransferase (EC 2.7.7.38). Genes: kdsB (FTW19_18975, A0A5B9EID9)
  3-deoxy-alpha-D-manno-oct-2-ulosonate + CTP = CMP-3-deoxy-beta-D-manno-octulosonate + diphosphate [RHEA:23448]
